7-cyano-7-deazaguanine biosynthesis in Prevotella denticola CRIS 18C-A

Class: Purine metabolism. Proteins placed by automatic annotation (unreviewed entries).

Member: 7-cyano-7-deazaguanine synthase (EC 6.3.4.20). Genes: queC (HMPREF9303_2272, F0H3T6)
  7-carboxy-7-carbaguanine + NH4(+) + 2 ATP = 7-cyano-7-carbaguanine + 2 AMP + 2 diphosphate + 2 H(+) [RHEA:27982]
